Organism: Cyanidioschyzon merolae
Source: MapMan bin assignment (Mercator4 X4, Ensembl Plants 39)

NHP2L1/SNU13 component (2):
- CYME_CMP335C (box C/D snoRNP and U4 snRNP component Snu13p)
- CYME_CMN132C (box H/ACA snoRNP component NHP2)

MapMan bin: RNA processing > RNA splicing > U2-type-intron-specific major spliceosome > U4/U6 small nuclear ribonucleoprotein particle (snRNP)
Identifier: 16.4.1.3
Parent bin: RNA processing > RNA splicing > U2-type-intron-specific major spliceosome
Child terms with annotated genes: RNA processing > RNA splicing > U2-type-intron-specific major spliceosome > U4/U6 small nuclear ribonucleoprotein particle (snRNP) > NHP2L1/SNU13 snRNP component (2)
